Ubiquinone biosynthesis in Zymomonas mobilis subsp. mobilis ZM4 = ATCC 31821

Class: Cofactor biosynthesis. Proteins placed by automatic annotation (unreviewed entries).

Member: 4-hydroxybenzoate polyprenyltransferase (EC 2.5.1.39). Genes: ubiA (ZMO1419, Q5NML7)
  all-trans-octaprenyl diphosphate + 4-hydroxybenzoate = 4-hydroxy-3-(all-trans-octaprenyl)benzoate + diphosphate [RHEA:27782]
Member: 3-demethylubiquinol 3-O-methyltransferase (EC 2.1.1.64); 2-polyprenyl-6-hydroxyphenol methylase (EC 2.1.1.222). Genes: ubiG (ZMO1654, Q5NLY2)
  a 3-demethylubiquinol + S-adenosyl-L-methionine = a ubiquinol + S-adenosyl-L-homocysteine + H(+) [RHEA:44380]
  a 3-(all-trans-polyprenyl)benzene-1,2-diol + S-adenosyl-L-methionine = a 2-methoxy-6-(all-trans-polyprenyl)phenol + S-adenosyl-L-homocysteine + H(+) [RHEA:31411]
Member: 3-demethoxyubiquinol 3-hydroxylase (EC 1.14.99.60). Genes: coq7 (ZMO1669, Q5NLW7)
  a 5-methoxy-2-methyl-3-(all-trans-polyprenyl)benzene-1,4-diol + AH2 + O2 = a 3-demethylubiquinol + A + H2O [RHEA:50908]
Other members. Genes: ZMO1189 (H2VFS0), ubiV (ZMO1924, Q5NL62), ZMO1703 (Q5NLT3)
